A KEGG organism pathway
Organism: Cellulomonas wangsupingiae (Prokaryotes > Bacteria > Actinomycetota > Cellulomonas)
Genes are placed on KEGG's reference pathway by orthology. The organism may not use every step.

## Reaction sequence 1
Step 1: Pyruvate + Thiamin diphosphate => 2-(alpha-Hydroxyethyl)thiamine diphosphate. Pyruvate + Thiamin diphosphate <=> 2-(alpha-Hydroxyethyl)thiamine diphosphate + CO2 (R00014, EC 1.2.4.1). Catalysed by pyruvate dehydrogenase E1 component: aceE (NP075_11305).
Step 2: 2-(alpha-Hydroxyethyl)thiamine diphosphate + Enzyme N6-(lipoyl)lysine <=> [Dihydrolipoyllysine-residue acetyltransferase] S-acetyldihydrolipoyllysine + Thiamin diphosphate (R03270, EC 1.2.4.1). Catalysed by pyruvate dehydrogenase E1 component: aceE.
Step 3: [Dihydrolipoyllysine-residue acetyltransferase] S-acetyldihydrolipoyllysine <=> Acetyl-CoA + Enzyme N6-(dihydrolipoyl)lysine. Acetyl-CoA + Enzyme N6-(dihydrolipoyl)lysine <=> CoA + [Dihydrolipoyllysine-residue acetyltransferase] S-acetyldihydrolipoyllysine (R02569, EC 2.3.1.12). Catalysed by pyruvate dehydrogenase E2 component (dihydrolipoyllysine-residue acetyltransferase): sucB (NP075_11075).
  Alternative to steps 1-3: Pyruvate => Acetyl-CoA. Pyruvate + CoA + NAD+ <=> Acetyl-CoA + CO2 + NADH + H+ (R00209, EC 1.2.1.104). Catalysed by pyruvate dehydrogenase E1 component: aceE; dihydrolipoyl dehydrogenase: lpdA (NP075_11070); pyruvate dehydrogenase E2 component (dihydrolipoyllysine-residue acetyltransferase): sucB.
Step 4: Enzyme N6-(dihydrolipoyl)lysine <=> Enzyme N6-(lipoyl)lysine. Enzyme N6-(dihydrolipoyl)lysine + NAD+ <=> Enzyme N6-(lipoyl)lysine + NADH + H+ (R07618, EC 1.8.1.4). Catalysed by dihydrolipoyl dehydrogenase: lpdA.

## Reaction sequence 2
Step 1: Acetyl-CoA <=> Acetyl phosphate. Acetyl-CoA + Orthophosphate <=> CoA + Acetyl phosphate (R00230, EC 2.3.1.8). Catalysed by phosphate acetyltransferase: pta (NP075_13420).
Step 2: Acetyl phosphate <=> Acetate. ATP + Acetate <=> ADP + Acetyl phosphate (R00315, EC 2.7.2.1). Catalysed by acetate kinase: NP075_13425.

## Reaction sequence 3
Step 1: Phosphoenolpyruvate + CO2 => Oxaloacetate. Orthophosphate + Oxaloacetate <=> H2O + Phosphoenolpyruvate + CO2 (R00345, EC 4.1.1.31). Catalysed by phosphoenolpyruvate carboxylase: NP075_11825.
Step 2: Oxaloacetate <=> (S)-Malate. (S)-Malate + NAD+ <=> Oxaloacetate + NADH + H+ (R00342, EC 1.1.1.37). Catalysed by malate dehydrogenase: NP075_00370, NP075_13150.

## Further reactions
  Pyruvate <=> Phosphoenolpyruvate. ATP + Pyruvate + Orthophosphate <=> AMP + Phosphoenolpyruvate + Diphosphate (R00206, EC 2.7.9.1). Catalysed by pyruvate, orthophosphate dikinase: ppdK (NP075_11610).
  Phosphoenolpyruvate => Pyruvate. ATP + Pyruvate <=> ADP + Phosphoenolpyruvate (R00200, EC 2.7.1.40). Catalysed by pyruvate kinase: pyk (NP075_10370).
  Acetyl phosphate => Acetate. Acetyl phosphate + H2O <=> Acetate + Orthophosphate (R00317, EC 3.6.1.7). Catalysed by acylphosphatase: NP075_06500.
  Acetate <=> Acetyl-CoA. ATP + Acetate + CoA <=> ADP + Acetyl-CoA + Orthophosphate (R00229, EC 6.2.1.13). Catalysed by acetate---CoA ligase (ADP-forming): NP075_01925.
  Acetyl-CoA + Formate <=> Pyruvate. Acetyl-CoA + Formate <=> CoA + Pyruvate (R00212, EC 2.3.1.54). Catalysed by formate C-acetyltransferase: pflB (NP075_08915).
  Acetate <=> Acetyl adenylate. ATP + Acetate <=> Diphosphate + Acetyl adenylate (R00316, EC 6.2.1.1). Catalysed by acetyl-CoA synthetase: acs (NP075_06970), acs (NP075_14590).
  Acetyl adenylate <=> Acetyl-CoA. Acetyl adenylate + CoA <=> AMP + Acetyl-CoA (R00236, EC 6.2.1.1). Catalysed by acetyl-CoA synthetase: acs.
  Acetyl-CoA => Acetoacetyl-CoA. 2 Acetyl-CoA <=> CoA + Acetoacetyl-CoA (R00238, EC 2.3.1.9). Catalysed by acetyl-CoA C-acetyltransferase: NP075_15400, NP075_18710.
  Acetyl-CoA => (S)-Malate. (S)-Malate + CoA <=> Acetyl-CoA + H2O + Glyoxylate (R00472, EC 2.3.3.9). Catalysed by malate synthase: aceB (NP075_00205).
  (S)-Malate <=> Pyruvate. (S)-Malate + NAD+ <=> Pyruvate + CO2 + NADH + H+ (R00214, EC 1.1.1.38). Catalysed by malate dehydrogenase (oxaloacetate-decarboxylating): NP075_14560.
  Pyruvate => Acetate. Pyruvate + Ubiquinone + H2O <=> Acetate + Ubiquinol + CO2 (R03145, EC 1.2.5.1). Catalysed by pyruvate dehydrogenase (quinone): NP075_00250.
  Acetyl-CoA => Malonyl-CoA. ATP + Acetyl-CoA + HCO3- <=> ADP + Orthophosphate + Malonyl-CoA (R00742, EC 6.4.1.2). Catalysed by acetyl-CoA/propionyl-CoA/long-chain acyl-CoA carboxylase, biotin carboxylase, biotin carboxyl carrier protein: NP075_05280.
  Acetyl-CoA => alpha-Isopropylmalate. alpha-Isopropylmalate + CoA <=> Acetyl-CoA + 3-Methyl-2-oxobutanoic acid + H2O (R01213, EC 2.3.3.13). Catalysed by 2-isopropylmalate synthase: cimA (NP075_05920), leuA (NP075_11525).
  Phosphoenolpyruvate => Pyruvate. Nucleoside triphosphate + Pyruvate <=> NDP + Phosphoenolpyruvate (R02320, EC 2.7.1.40). Catalysed by pyruvate kinase: pyk.
  Oxaloacetate <=> Phosphoenolpyruvate. GTP + Oxaloacetate <=> GDP + Phosphoenolpyruvate + CO2 (R00431, EC 4.1.1.32). Catalysed by phosphoenolpyruvate carboxykinase (GTP): NP075_00220.
  Oxaloacetate <=> Phosphoenolpyruvate. ITP + Oxaloacetate <=> IDP + Phosphoenolpyruvate + CO2 (R00726, EC 4.1.1.32). Catalysed by phosphoenolpyruvate carboxykinase (GTP): NP075_00220.
  (S)-Malate <=> Fumarate. (S)-Malate <=> Fumarate + H2O (R01082, EC 4.2.1.2). Catalysed by fumarate hydratase, class II: NP075_04945.
  (S)-Malate <=> Oxaloacetate. (S)-Malate + FAD <=> Oxaloacetate + FADH2 (R01257, EC 1.1.5.4). Catalysed by malate dehydrogenase (quinone): mqo (NP075_09945).
  (S)-Lactate => Pyruvate. (S)-Lactate + 2 Ferricytochrome c <=> Pyruvate + 2 Ferrocytochrome c + 2 H+ (R00196, EC 1.1.2.3). Catalysed by L-lactate dehydrogenase (cytochrome): NP075_16030.
  (S)-Lactate <=> Pyruvate. (S)-Lactate + NAD+ <=> Pyruvate + NADH + H+ (R00703, EC 1.1.1.27). Catalysed by L-lactate dehydrogenase: NP075_08000.
  Acetaldehyde <=> Acetyl-CoA. Acetaldehyde + CoA + NAD+ <=> Acetyl-CoA + NADH + H+ (R00228, EC 1.2.1.10). Catalysed by acetaldehyde dehydrogenase / alcohol dehydrogenase: adhE (NP075_05360).
  Ethanol <=> Acetaldehyde. Ethanol + NAD+ <=> Acetaldehyde + NADH + H+ (R00754, EC 1.1.1.1). Catalysed by acetaldehyde dehydrogenase / alcohol dehydrogenase: adhE.
  (R)-S-Lactoylglutathione => (R)-Lactate. (R)-S-Lactoylglutathione + H2O <=> Glutathione + (R)-Lactate (R01736, EC 3.1.2.6). Catalysed by hydroxyacylglutathione hydrolase: NP075_09430.

Name of this pathway: Pyruvate metabolism - Cellulomonas wangsupingiae
KEGG pathway cwn00620
Class: Metabolism > Carbohydrate metabolism

## Modules complete in this genome
  Phosphate acetyltransferase-acetate kinase pathway, acetyl-CoA => acetate (M00579)
  CAM (Crassulacean acid metabolism), dark (M00168)
  Pyruvate oxidation, pyruvate => acetyl-CoA (M00307)
